A KEGG organism pathway
Organism: Staphylococcus nepalensis (Prokaryotes > Bacteria > Bacilli > Staphylococcus)
Derived from the reference map by orthology, which does not show that the pathway is active here.

Reaction sequence 1:
(1) D-Ribulose 5-phosphate + Formaldehyde <=> D-arabino-Hex-3-ulose 6-phosphate (R05338, EC 4.1.2.43). Catalysed by 3-hexulose-6-phosphate synthase: BJD96_12035.
(2) D-arabino-Hex-3-ulose 6-phosphate <=> D-Fructose 6-phosphate (R05339, EC 5.3.1.27). Catalysed by 6-phospho-3-hexuloisomerase: BJD96_12030.
(3) D-Fructose 6-phosphate => D-Fructose 1,6-bisphosphate. ATP + D-Fructose 6-phosphate <=> ADP + D-Fructose 1,6-bisphosphate (R00756, EC 2.7.1.11). Catalysed by 6-phosphofructokinase 1: BJD96_05900.
(4) D-Fructose 1,6-bisphosphate <=> D-Glyceraldehyde 3-phosphate. D-Fructose 1,6-bisphosphate <=> Glycerone phosphate + D-Glyceraldehyde 3-phosphate (R01068, EC 4.1.2.13). Catalysed by fructose-bisphosphate aldolase, class I: BJD96_01395; fructose-bisphosphate aldolase, class II: BJD96_04175.

Further reactions:
- Glycine => L-Serine. 5,10-Methylenetetrahydrofolate + Glycine + H2O <=> Tetrahydrofolate + L-Serine (R00945, EC 2.1.2.1). Catalysed by glycine hydroxymethyltransferase: BJD96_04235.
- 2-Phospho-D-glycerate <=> Phosphoenolpyruvate. 2-Phospho-D-glycerate <=> Phosphoenolpyruvate + H2O (R00658, EC 4.2.1.11). Catalysed by enolase 1/2/3: BJD96_10955.
- Oxaloacetate => (S)-Malate. (S)-Malate + NAD+ <=> Oxaloacetate + NADH + H+ (R00342, EC 1.1.1.37). Catalysed by malate dehydrogenase: BJD96_11405.
- Acetate <=> Acetyl phosphate. ATP + Acetate <=> ADP + Acetyl phosphate (R00315, EC 2.7.2.1). Catalysed by acetate kinase: BJD96_05830.
- Acetyl phosphate <=> Acetyl-CoA. Acetyl-CoA + Orthophosphate <=> CoA + Acetyl phosphate (R00230, EC 2.3.1.8). Catalysed by phosphate acetyltransferase: BJD96_11940.
- Acetate <=> Acetyl-CoA. ATP + Acetate + CoA <=> AMP + Diphosphate + Acetyl-CoA (R00235, EC 6.2.1.1). Catalysed by acetyl-CoA synthetase: BJD96_05715, BJD96_13280.
- (2R)-3-Sulfolactate => 3-Sulfopyruvate. (2R)-3-Sulfolactate + NAD+ <=> 3-Sulfopyruvate + NADH + H+ (R07136, EC 1.1.1.37). Catalysed by malate dehydrogenase: BJD96_11405.
- D-Fructose 1,6-bisphosphate => D-Fructose 6-phosphate. D-Fructose 1,6-bisphosphate + H2O <=> D-Fructose 6-phosphate + Orthophosphate (R00762, EC 3.1.3.11). Catalysed by fructose-1,6-bisphosphatase III: BJD96_02330.
- 3-Phospho-D-glycerate => 3-Phosphonooxypyruvate. 3-Phospho-D-glycerate + NAD+ <=> 3-Phosphonooxypyruvate + NADH + H+ (R01513, EC 1.1.1.95). Catalysed by D-3-phosphoglycerate dehydrogenase / 2-oxoglutarate reductase: BJD96_05755.
- L-Serine => 5,10-Methylenetetrahydromethanopterin. L-Serine + 5,6,7,8-Tetrahydromethanopterin <=> 5,10-Methylenetetrahydromethanopterin + Glycine + H2O (R09099, EC 2.1.2.1). Catalysed by glycine hydroxymethyltransferase: BJD96_04235.
- 2-Phospho-D-glycerate <=> 3-Phospho-D-glycerate (R01518, EC 5.4.2.11, 5.4.2.12). Catalysed by 2,3-bisphosphoglycerate-dependent phosphoglycerate mutase: BJD96_02720, BJD96_13135; 2,3-bisphosphoglycerate-independent phosphoglycerate mutase: BJD96_10960.
- Formate => CO2. Formate + NAD+ <=> H+ + CO2 + NADH (R00519, EC 1.17.1.9). Catalysed by formate dehydrogenase major subunit: BJD96_03335.
- S-(Hydroxymethyl)glutathione => S-Formylglutathione. S-(Hydroxymethyl)glutathione + NAD+ <=> S-Formylglutathione + NADH + H+ (R06983, EC 1.1.1.284). Catalysed by S-(hydroxymethyl)glutathione dehydrogenase / alcohol dehydrogenase: BJD96_07430.

Name of this pathway: Methane metabolism - Staphylococcus nepalensis
KEGG pathway snl00680
Class: Metabolism > Energy metabolism

Methane is metabolized principally by methanotrophs and methanogens in the global carbon cycle. Methanotrophs consume methane as the only source of carbon, while methanogens produce methane as a metabolic byproduct. Methylotrophs, which are microorganisms that can obtain energy for growth by oxidizing one-carbon compounds, such as methanol and methane, are situated between methanotrophs and methanogens. Methanogens can obtain energy for growth by converting a limited number of substrates to methane under anaerobic conditions. Three types of methanogenic pathways are known: CO2 to methane, methanol to methane, and acetate to methane. Methanogens use 2-mercaptoethanesulfonate (CoM; coenzyme M) as the terminal methyl carrier in methanogenesis and have four enzymes for CoM biosynthesis. Coenzyme B-Coenzyme M heterodisulfide reductase (Hdr), requiring for the final reaction steps of methanogenic pathway, is divided into two types: cytoplasmic HdrABC in most methanogens and membrane-bound HdrED in Methanosarcina species. In methanotrophs and methyltrophs methane is oxidized to form formaldehyde, which is at the diverging point for further oxidation to CO2 for energy source and assimilation for biosynthesis. There are three pathways that convert formaldehyde to C2 or C3 compounds: serine pathway, ribulose monophosphate pathway, and xylulose monophosphate pathway. The first two pathways are found in prokaryotes and the third is found in yeast. As a special case of methylotrophs, various amines can be used as carbon sources in trimethylamine metabolism.

Modules complete in this genome:
- Formaldehyde assimilation, ribulose monophosphate pathway (M00345)
